Chorismate biosynthesis in Halopseudomonas salegens

Class: Metabolic intermediate biosynthesis. Proteins placed by automatic annotation (unreviewed entries).

Sub-pathway: chorismate from D-erythrose 4-phosphate and phosphoenolpyruvate
Step 1 of 7: 3-deoxy-7-phosphoheptulonate synthase (EC 2.5.1.54). Genes: SAMN05216210_1092 (A0A1H2EW65), SAMN05216210_1255 (A0A1H2F3C8)
  D-erythrose 4-phosphate + phosphoenolpyruvate + H2O = 7-phospho-2-dehydro-3-deoxy-D-arabino-heptonate + phosphate [RHEA:14717]
Step 2 of 7: 3-dehydroquinate synthase (EC 4.2.3.4). Genes: aroB (SAMN05216210_0400, A0A1H2E734)
  7-phospho-2-dehydro-3-deoxy-D-arabino-heptonate = 3-dehydroquinate + phosphate [RHEA:21968]
Step 3 of 7: 3-dehydroquinate dehydratase (EC 4.2.1.10). Genes: aroQ (SAMN05216210_2302, A0A1H2GGU7)
  3-dehydroquinate = 3-dehydroshikimate + H2O [RHEA:21096]
Step 4 of 7: shikimate dehydrogenase (NADP(+)) (EC 1.1.1.25). Genes: aroE (SAMN05216210_3157, A0A1H2HMS2)
  shikimate + NADP(+) = 3-dehydroshikimate + NADPH + H(+) [RHEA:17737]
Step 5 of 7: shikimate kinase (EC 2.7.1.71). Genes: aroK (SAMN05216210_0399, A0A1H2E723)
  shikimate + ATP = 3-phosphoshikimate + ADP + H(+) [RHEA:13121]
Step 6 of 7: 3-phosphoshikimate 1-carboxyvinyltransferase (EC 2.5.1.19). Genes: aroA (SAMN05216210_2054, A0A1H2G5I2)
  3-phosphoshikimate + phosphoenolpyruvate = 5-O-(1-carboxyvinyl)-3-phosphoshikimate + phosphate [RHEA:21256]
Step 7 of 7: chorismate synthase (EC 4.2.3.5). Genes: aroC (SAMN05216210_1160, A0A1H2EZ66)
  5-O-(1-carboxyvinyl)-3-phosphoshikimate = chorismate + phosphate [RHEA:21020]
